IMP biosynthesis via salvage pathway in Mogibacterium timidum

Class: Purine metabolism. Proteins placed by automatic annotation (unreviewed entries).

Sub-pathway: IMP from hypoxanthine
Step 1 of 1: hypoxanthine phosphoribosyltransferase (EC 2.4.2.8). Genes: hpt (HW270_06470, A0A7Y9B1D1)
  GMP + diphosphate = guanine + 5-phospho-alpha-D-ribose 1-diphosphate [RHEA:25424]
  IMP + diphosphate = hypoxanthine + 5-phospho-alpha-D-ribose 1-diphosphate [RHEA:17973]
